MapMan bin: Cell cycle organisation > mitosis and meiosis > chromatin condensation > condensin I complex > component CAP-H
Species: Trifolium pratense
Database: MapMan bin assignment (PLAZA 5.0)
Identifier: 13.3.1.2.3
Parent bin: Cell cycle organisation > mitosis and meiosis > chromatin condensation > condensin I complex

Genes assigned to this bin (4):
- TPR.G2961
- TPR.G35222
- TPR.G4243
- TPR.G4630
